A KEGG organism pathway
Organism: Haliaeetus leucocephalus (bald eagle) (Eukaryotes > Animals > Birds > Accipitriformes)
Genes are placed on KEGG's reference pathway by orthology. The organism may not use every step.
Only part of this genome's gene assignments is listed here.

## Interactions and regulation (reference wiring, genes placed by orthology)
* L-Leucine inhibits SESN2.
* SESN2 inhibits MIOS group (MIOS, WDR24, WDR59, SEC13).
* MIOS group inhibits DEPDC5/NPRL2/NPRL3.
* DEPDC5/NPRL2/NPRL3 inhibits RRAGB.
* RRAGB binds RRAGD/RRAGC.
* L-Arginine inhibits CASTOR1.
* CASTOR1 inhibits MIOS group.
* CASTOR1 binds CASTOR2.
* AMP activates PRKAA1.
* PRKAA1 activates the complex of TSC1/TSC2 + TBC1D7 by phosphorylation.
* PRKAA1 inhibits MTOR by phosphorylation.
* The complex of TSC1/TSC2 + TBC1D7 inhibits RHEB.
* RHEB activates MTOR.
* MTOR binds MLST8, 104830409 [TELO2], RPTOR and TTI1.
* MTOR activates CLIP1, GRB10, LPIN1/LPIN3/LPIN2 and RPS6KB1 by phosphorylation.
* MTOR inhibits ULK1/ULK2 and EIF4EBP1 by phosphorylation.
* 104830409 [TELO2] binds TTI1.
* EIF4EBP1 inhibits EIF4E2/EIF4E1B/EIF4E.
* RPS6KB1 activates EIF4B and RPS6 by phosphorylation.
* The complex of STK11 + STRADA/STRADB + CAB39/CAB39L activates PRKAA1 by phosphorylation.
* SLC38A9 activates LAMTOR1 group (LAMTOR1, LAMTOR2, LAMTOR3, LAMTOR4, LAMTOR5).
* LAMTOR1 group activates the complex of RRAGB + RRAGD/RRAGC.
* The complex of RRAGB + RRAGD/RRAGC activates MTOR.
* ATP6V1A group (ATP6V1A, ATP6V1B2, ATP6V1B1, ATP6V1C2, ATP6V1C1, ATP6V1D, ATP6V1E1, ATP6V1G3, ATP6V1G1, ATP6V1H, 104831374 [ATPeV1A]) activates LAMTOR1 group.
* FNIP1/FNIP2 binds FLCN.
* The complex of FLCN + FNIP1/FNIP2 activates the complex of RRAGB + RRAGD/RRAGC.
* SKP2 inhibits RRAGB by ubiquitination.
* RNF152 inhibits RRAGB by ubiquitination.
* WNT1 group (WNT1, WNT2, WNT2B, WNT3, WNT3A, WNT4, WNT5B, WNT5A, WNT6, WNT7B, WNT7A, WNT8B, WNT8A, WNT9B, WNT9A, WNT10A, WNT11, WNT16, 104831758 [WNT4], 104834861 [WNT11]) activates the complex of FZD1 group (FZD1, FZD7, FZD2, FZD3, FZD4, FZD5, FZD6, FZD10, FZD9) + LRP5/LRP6.
* The complex of FZD1 group + LRP5/LRP6 activates DVL3/DVL1.
* DVL3/DVL1 inhibits GSK3B.
* GSK3B activates the complex of TSC1/TSC2 + TBC1D7 by phosphorylation.
* FZD1 group binds LRP5/LRP6.
* TNFRSF1A activates IKBKB.
* IKBKB inhibits the complex of TSC1/TSC2 + TBC1D7 by phosphorylation.
* DDIT4 activates the complex of TSC1/TSC2 + TBC1D7.
* DEPTOR/104833025 [DEPTOR] inhibits MTOR.
* PTEN inhibits Phosphatidylinositol-3,4,5-trisphosphate by phosphorylation.
* Phosphatidylinositol-3,4,5-trisphosphate activates PDPK1.
* PDPK1 activates AKT3/AKT2/AKT1 by phosphorylation.
* AKT3/AKT2/AKT1 activates CHUK.
* AKT3/AKT2/AKT1 inhibits the complex of TSC1/TSC2 + TBC1D7 by phosphorylation.
* CHUK activates MTOR by phosphorylation.
* MTOR binds RICTOR.
* MTOR activates RHOA, PRKCA/PRKCB and SGK1 by phosphorylation.
* RICTOR binds MAPKAP1 and PRR5/PRR5L.
* IGF1/INS activates IGF1R/INSR.
* IGF1R/INSR activates GRB2 and IRS1.
* GRB2 activates SOS1/SOS2.
* SOS1/SOS2 activates HRAS/KRAS/NRAS.
* HRAS/KRAS/NRAS activates BRAF/RAF1.
* BRAF/RAF1 activates MAP2K1/MAP2K2 by phosphorylation.
* MAP2K1/MAP2K2 activates MAPK1 by phosphorylation.
* MAPK1 activates RPS6KA3 group (RPS6KA3, RPS6KA6, RPS6KA1, RPS6KA2) by phosphorylation.
* MAPK1 inhibits the complex of TSC1/TSC2 + TBC1D7 by phosphorylation.
* RPS6KA3 group inhibits the complex of TSC1/TSC2 + TBC1D7 by phosphorylation.
* IRS1 activates PIK3CB group (PIK3CB, PIK3CA, PIK3CD, PIK3R2, PIK3R1, PIK3R3) by phosphorylation.
* PIK3CB group activates Phosphatidylinositol-3,4,5-trisphosphate.
* PIK3CB group activates MTOR by phosphorylation.
* GRB10 inhibits IGF1R/INSR.
* RPS6KB1 inhibits IRS1 by phosphorylation.

## Genes
* WNT2 (104835815): protein Wnt-2 [K00182]
* WNT2B (104838854): protein Wnt-2b [K00182]
* WNT3 (104827944): proto-oncogene Wnt-3 [K00312]
* WNT3A (104828183): protein Wnt-3a [K00312]
* 104831758: protein Wnt-4-like [K00408]
* WNT4 (104837805): protein Wnt-4 [K00408]
* WNT5B (104830934): protein Wnt-5b [K00444]
* WNT5A (104834936): protein Wnt-5a [K00444]
* WNT6 (104832139): protein Wnt-6 [K00445]
* WNT7B (104836612): protein Wnt-7b isoform X1 [K00572]
* WNT7A (104842215): protein Wnt-7a [K00572]
* WNT8B (104831875): protein Wnt-8b isoform X1 [K00714]
* WNT8A (104838876): protein Wnt-8a [K00714]
* PIK3CB (104832206): phosphatidylinositol-4,5-bisphosphate 3-kinase catalytic subunit alpha/beta/delta [K00922; EC 2.7.1.153]
* PIK3CA (104835107): phosphatidylinositol-4,5-bisphosphate 3-kinase catalytic subunit alpha/beta/delta [K00922; EC 2.7.1.153]
* PIK3CD (104837915): phosphatidylinositol-4,5-bisphosphate 3-kinase catalytic subunit alpha/beta/delta [K00922; EC 2.7.1.153]
* WNT9B (104827999): protein Wnt-9b [K01064]
* WNT9A (104828191): protein Wnt-9a [K01064]
* PTEN (104830792): phosphatidylinositol-3,4,5-trisphosphate 3-phosphatase and dual-specificity protein phosphatase PTEN [K01110; EC 3.1.3.16, 3.1.3.48, 3.1.3.67]
* WNT10A (104833128): protein Wnt-10a [K01357]
* 104834861: protein Wnt-11b-like [K01384]
* WNT11 (104837472): protein Wnt-11 [K01384]
* WNT16 (104840420): protein Wnt-16 [K01558]
* ATP6V1H (104841353): V-type H+-transporting ATPase subunit H [K02144]
* 104831374: V-type H+-transporting ATPase subunit A [K02145; EC 7.1.2.2]
* ATP6V1A (104831727): V-type H+-transporting ATPase subunit A [K02145; EC 7.1.2.2]
* ATP6V1B2 (104828823): V-type H+-transporting ATPase subunit B [K02147]
* ATP6V1B1 (104840120): V-type H+-transporting ATPase subunit B [K02147]
* ATP6V1C2 (104831241): V-type H+-transporting ATPase subunit C [K02148]
* ATP6V1C1 (104837713): V-type H+-transporting ATPase subunit C [K02148]
* ATP6V1D (104835927): V-type H+-transporting ATPase subunit D [K02149]
* ATP6V1E1 (104830926): V-type H+-transporting ATPase subunit E [K02150]
* ATP6V1G3 (104829268): V-type H+-transporting ATPase subunit G [K02152]
* ATP6V1G1 (104834053): V-type H+-transporting ATPase subunit G [K02152]
* FZD2 (104827958): frizzled 2 [K02235]
* FZD3 (104841459): frizzled 3 [K02329]
* DVL3 (104835144): segment polarity protein dishevelled [K02353]
* DVL1 (104837943): segment polarity protein dishevelled [K02353]
* FZD4 (104838491): frizzled 4 [K02354]
* FZD5 (104832792): frizzled 5/8 [K02375]
* FZD6 (104837711): frizzled 6 [K02376]
* FZD1 (104828707): frizzled 1/7 [K02432]
* FZD7 (104832759): frizzled 1/7 [K02432]
* PIK3R2 (104828487): phosphoinositide-3-kinase regulatory subunit alpha/beta/delta [K02649]
* PIK3R1 (104839910): phosphoinositide-3-kinase regulatory subunit alpha/beta/delta [K02649]
* PIK3R3 (104841050): phosphoinositide-3-kinase regulatory subunit alpha/beta/delta [K02649]
* PRKCA (104838714): protein kinase C alpha type [K02677; EC 2.7.11.13]
* HRAS (104828686): GTPase HRas [K02833]
* FZD10 (104840657): frizzled 9/10 [K02842]
* FZD9 (104843166): frizzled 9/10 [K02842]
* RPS6 (104829924): small subunit ribosomal protein S6e [K02991]
* LRP5 (104828680): low density lipoprotein receptor-related protein 5/6 [K03068]
* LRP6 (104836619): low density lipoprotein receptor-related protein 5/6 [K03068]
* GSK3B (104831713): glycogen synthase kinase-3 beta isoform X1 [K03083; EC 2.7.11.26]
* SOS1 (104828637): son of sevenless [K03099]
* SOS2 (104839461): son of sevenless [K03099]
* TNFRSF1A (104831721): tumor necrosis factor receptor superfamily member 1A [K03158]
* WNT1 (104831178): proto-oncogene Wnt-1 [K03209]
* EIF4B (104834330): translation initiation factor 4B [K03258]
* EIF4E2 (104835153): translation initiation factor 4E [K03259]
* EIF4E1B (104838963): translation initiation factor 4E [K03259]
* EIF4E (104843311): translation initiation factor 4E [K03259]
* SKP2 (104830611): F-box and leucine-rich repeat protein 1 (S-phase kinase-associated protein 2) [K03875]
* GRB2 (104839170): growth factor receptor-bound protein 2 [K04364]
* BRAF (104830972): serine\/threonine-protein kinase B-raf isoform X1 [K04365; EC 2.7.11.1]
* RAF1 (104842226): RAF proto-oncogene serine\/threonine-protein kinase isoform X1 [K04366; EC 2.7.11.1]
* MAP2K1 (104834611): dual specificity mitogen-activated protein kinase kinase 1 [K04368; EC 2.7.12.2]
* MAP2K2 (104828537): dual specificity mitogen-activated protein kinase kinase 2 [K04369; EC 2.7.12.2]
* LAMTOR3 (104827791): ragulator complex protein LAMTOR3 [K04370]
* MAPK1 (104840603): mitogen-activated protein kinase 1 [K04371; EC 2.7.11.24]
* RPS6KA3 (104834146): ribosomal protein S6 kinase alpha-3 isoform X1 [K04373; EC 2.7.11.1]
* RPS6KA6 (104834806): ribosomal protein S6 kinase alpha-6 isoform X1 [K04373; EC 2.7.11.1]
* RPS6KA1 (104837187): ribosomal protein S6 kinase alpha-1 [K04373; EC 2.7.11.1]
* RPS6KA2 (104839543): ribosomal protein S6 kinase alpha-2 isoform X1 [K04373; EC 2.7.11.1]
* AKT3 (104828714): RAC-gamma serine\/threonine-protein kinase isoform X1 [K04456; EC 2.7.11.1]
* AKT2 (104831072): RAC-beta serine\/threonine-protein kinase isoform X1 [K04456; EC 2.7.11.1]
* AKT1 (104842044): RAC-alpha serine\/threonine-protein kinase [K04456; EC 2.7.11.1]
* CHUK (104833467): inhibitor of nuclear factor kappa-B kinase subunit alpha isoform X1 [K04467; EC 2.7.11.10]
* RHOA (104835011): Ras homolog gene family, member A [K04513]
* INS (104829565): insulin [K04526]
* INSR (104828493): insulin receptor [K04527; EC 2.7.10.1]
* RPS6KB1 (104835660): ribosomal protein S6 kinase beta-1 [K04688; EC 2.7.11.1]
* IGF1R (104834576): insulin-like growth factor 1 receptor isoform X1 [K05087; EC 2.7.10.1]
* IGF1 (104831000): insulin-like growth factor 1 [K05459]
* PDPK1 (104833677): 3-phosphoinositide-dependent protein kinase 1 isoform X1 [K06276; EC 2.7.11.1]
* PRKAA1 (104843076): 5'-AMP-activated protein kinase catalytic subunit alpha-1 isoform X1 [K07198; EC 2.7.11.31]
* MTOR (104837898): serine\/threonine-protein kinase mTOR [K07203; EC 2.7.11.1]
* RPTOR (104838680): regulatory associated protein of mTOR [K07204]
* EIF4EBP1 (104828813): eukaryotic translation initiation factor 4E binding protein 1 [K07205]
* TSC1 (104833882): tuberous sclerosis 1 [K07206]
* TSC2 (104833651): tuberous sclerosis 2 [K07207]
* RHEB (104829059): Ras homolog enriched in brain [K07208]
* IKBKB (104828788): inhibitor of nuclear factor kappa-B kinase subunit beta [K07209; EC 2.7.11.10]
* STK11 (104829096): serine\/threonine-protein kinase STK11 isoform X1 [K07298; EC 2.7.11.1]
* KRAS (104836701): GTPase KRas [K07827]
* NRAS (104838685): GTPase NRas [K07828]
* MLST8 (104833655): target of rapamycin complex subunit LST8 [K08266]
* RICTOR (104843080): rapamycin-insensitive companion of mTOR [K08267]
* ULK2 (104835635): serine\/threonine-protein kinase ULK2 isoform X1 [K08269; EC 2.7.11.1]
* DDIT4 (104839560): DNA-damage-inducible transcript 4 [K08270]
* STRADA (104827984): STE20-related kinase adapter protein alpha isoform X1 [K08271]
* CAB39 (104832203): calcium binding protein 39 [K08272]
* CAB39L (104841596): calcium binding protein 39 [K08272]
* FLCN (104833602): folliculin [K09594]
* CLIP1 (104840881): CAP-Gly domain-containing linker protein 1 [K10421]
* 104830409: telomere length regulation protein [K11137]
* SGK1 (104836223): serine\/threonine-protein kinase Sgk1 isoform X1 [K13302; EC 2.7.11.1]
* SLC7A5 (104839347): solute carrier family 7 (L-type amino acid transporter), member 5 [K13780]
* SEC13 (104833539): protein transport protein SEC13 [K14004]
* SLC38A9 (104839951): solute carrier family 38 (sodium-coupled neutral amino acid transporter), member 9 [K14995]
* RNF152 (104843193): E3 ubiquitin-protein ligase RNF152 [K15705; EC 2.3.2.27]
* LPIN1 (104831233): phosphatidate phosphatase LPIN [K15728; EC 3.1.3.4]
* LPIN3 (104842033): phosphatidate phosphatase LPIN [K15728; EC 3.1.3.4]
* LPIN2 (104842498): phosphatidate phosphatase LPIN [K15728; EC 3.1.3.4]
* IRS1 (104832290): insulin receptor substrate 1 [K16172]
* RRAGB (104832732): Ras-related GTP-binding protein A/B [K16185]
* RRAGD (104830628): Ras-related GTP-binding protein C/D [K16186]
* RRAGC (104837072): Ras-related GTP-binding protein C/D [K16186]
* LAMTOR5 (104842330): ragulator complex protein LAMTOR5 [K16344]
* STRADB (104830126): STE20-related kinase adapter protein beta isoform X1 [K17532]
* PRKCB (104833745): protein kinase C beta type [K19662; EC 2.7.11.13]
* GRB10 (104835748): growth factor receptor-bound protein 10 [K20064]
* SESN2 (104837210): sestrin 2 [K20394]
* TBC1D7 (104835298): TBC1 domain family member 7 [K20396]
* LAMTOR1 (104837565): ragulator complex protein LAMTOR1 [K20397]
* LAMTOR2 (104829676): ragulator complex protein LAMTOR2 [K20398]
* LAMTOR4 (104834244): ragulator complex protein LAMTOR4 [K20399]
* FNIP1 (104838846): folliculin-interacting protein 1 [K20400]
* FNIP2 (104843255): folliculin-interacting protein 2 [K20401]
* 104833025: DEP domain-containing mTOR-interacting protein [K20402]
* DEPTOR (104837686): DEP domain-containing mTOR-interacting protein [K20402]
* TTI1 (104832947): TELO2-interacting protein 1 [K20403]
* DEPDC5 (104836423): SEA/GATOR complex protein SEA1/DEPDC5 [K20404]
* NPRL2 (104828114): nitrogen permease regulator 2 [K20405]
* NPRL3 (104838590): nitrogen permease regulator 3 [K20406]
* MIOS (104828037): SEA/GATOR complex protein SEA4/MIOS [K20407]
* WDR24 (104831442): SEA/GATOR complex protein SEA2/WDR24 [K20408]
* WDR59 (104842131): SEA/GATOR complex protein SEA3/WDR59 [K20409]
* MAPKAP1 (104831116): target of rapamycin complex 2 subunit MAPKAP1/AVO1 [K20410]
* PRR5 (104836601): proline-rich protein 5 [K20411]
* PRR5L (104843214): proline-rich protein 5 [K20411]
* ULK1 (104840636): serine\/threonine-protein kinase ULK1 [K21357; EC 2.7.11.1]
* CASTOR1 (104829245): cytosolic arginine sensor for mTORC1 subunit 1 [K23080]
* CASTOR2 (104843169): cytosolic arginine sensor for mTORC1 subunit 2 [K23081]

This pathway is mTOR signaling pathway - Haliaeetus leucocephalus (bald eagle).
KEGG pathway hle04150
Class: Environmental Information Processing > Signal transduction
